Pathway: Glutathione metabolism - Serratia sarumanii
KEGG pathway ssar00480
Organism: Serratia sarumanii (Prokaryotes > Bacteria > Enterobacteria > Serratia)
Derived from the reference map by orthology, which does not show that the pathway is active here.
Only part of this genome's gene assignments is listed here.
Class: Metabolism > Metabolism of other amino acids

Glutathione biosynthesis, glutamate => glutathione (module M00118, complete in this genome):
Step 1: L-Glutamate => gamma-L-Glutamyl-L-cysteine. ATP + L-Glutamate + L-Cysteine <=> ADP + Orthophosphate + gamma-L-Glutamyl-L-cysteine (R00894, EC 6.3.2.2). Catalysed by glutamate---cysteine ligase: gshA (SSARUM_000779); glutamate---cysteine ligase / carboxylate-amine ligase: SSARUM_002959.
Step 2: gamma-L-Glutamyl-L-cysteine => Glutathione. ATP + gamma-L-Glutamyl-L-cysteine + Glycine <=> ADP + Orthophosphate + Glutathione (R00497, EC 6.3.2.3). Catalysed by glutathione synthase: gshB (SSARUM_004021).

Further reactions:
  5-Oxoproline => L-Glutamate. ATP + 5-Oxoproline + 2 H2O <=> ADP + Orthophosphate + L-Glutamate (R00251, EC 3.5.2.9). Catalysed by 5-oxoprolinase (ATP-hydrolysing) subunit A: pxpA (SSARUM_001164); 5-oxoprolinase (ATP-hydrolysing) subunit B: pxpB (SSARUM_001162); 5-oxoprolinase (ATP-hydrolysing) subunit C: SSARUM_001163.
  NADPH + Glutathione disulfide => NADP+ + Glutathione. 2 Glutathione + NADP+ <=> Glutathione disulfide + NADPH + H+ (R00115, EC 1.8.1.7). Catalysed by glutathione reductase (NADPH): gorA (SSARUM_004586).
  Glutathione => Glutathione disulfide. Hydrogen peroxide + 2 Glutathione <=> Glutathione disulfide + 2 H2O (R00274, EC 1.11.1.9). Catalysed by glutathione peroxidase: SSARUM_002075, SSARUM_002094.
  Glutathione => Cys-Gly + L-Glutamate. Glutathione + H2O <=> Cys-Gly + L-Glutamate (R00494, EC 3.4.19.13). Catalysed by gamma-glutamyltranspeptidase / glutathione hydrolase: ggt (SSARUM_000945), ggt (SSARUM_002404).
  Cys-Gly => Glycine + L-Cysteine. Cys-Gly + H2O <=> L-Cysteine + Glycine (R00899, EC 3.4.11.1, 3.4.11.2, 3.4.11.23, 3.4.13.-). Catalysed by leucyl aminopeptidase: pepA (SSARUM_000449); aminopeptidase N: pepN (SSARUM_001686); dipeptidase D: pepD (SSARUM_000845); PepB aminopeptidase: pepB (SSARUM_003606).
  Glutathione + L-Amino acid => (5-L-Glutamyl)-L-amino acid + Cys-Gly. Glutathione + L-Amino acid <=> Cys-Gly + (5-L-Glutamyl)-L-amino acid (R01262, EC 2.3.2.2). Catalysed by gamma-glutamyltranspeptidase / glutathione hydrolase: ggt.
  RX + Glutathione => R-S-Glutathione. RX + Glutathione <=> Halide + R-S-Glutathione (R03522, EC 2.5.1.18). Catalysed by glutathione S-transferase: SSARUM_001363, SSARUM_001563, gstA (SSARUM_002149), SSARUM_003005, yfcF (SSARUM_004170), SSARUM_004300.
  R-S-Glutathione => R-S-Cysteinylglycine + L-Glutamate. R-S-Glutathione + H2O <=> R-S-Cysteinylglycine + L-Glutamate (R03916, EC 2.3.2.2). Catalysed by gamma-glutamyltranspeptidase / glutathione hydrolase: ggt.
  R-S-Cysteinylglycine => S-Substituted L-cysteine + Glycine. R-S-Cysteinylglycine + H2O <=> S-Substituted L-cysteine + Glycine (R04951, EC 3.4.11.1, 3.4.11.2, 3.4.11.23, 3.4.13.-). Catalysed by leucyl aminopeptidase: pepA; aminopeptidase N: pepN; dipeptidase D: pepD; PepB aminopeptidase: pepB.
  Glutathione <=> Cys-Gly + 5-Oxoproline (R11861, EC 4.3.2.7). Catalysed by glutathione-specific gamma-glutamylcyclotransferase: SSARUM_002820.
  Glutathione => Glutathione disulfide. 2 Glutathione + ROOH <=> Glutathione disulfide + H2O + ROH (R12578, EC 1.11.1.27). Catalysed by glutathione-dependent peroxiredoxin: SSARUM_004635.
  NADP+ => NADPH. Isocitrate + NADP+ <=> 2-Oxoglutarate + CO2 + NADPH + H+ (R00267, EC 1.1.1.42). Catalysed by isocitrate dehydrogenase: icd (SSARUM_001968).
  NADP+ => NADPH. 6-Phospho-D-gluconate + NADP+ <=> D-Ribulose 5-phosphate + CO2 + NADPH + H+ (R01528, EC 1.1.1.44). Catalysed by 6-phosphogluconate dehydrogenase: gndA (SSARUM_001545).
  NADP+ => NADPH. beta-D-Glucose 6-phosphate + NADP+ <=> D-Glucono-1,5-lactone 6-phosphate + NADPH + H+ (R02736, EC 1.1.1.363, 1.1.1.49). Catalysed by glucose-6-phosphate 1-dehydrogenase: zwf (SSARUM_002694).
  L-Ornithine => Putrescine. L-Ornithine <=> Putrescine + CO2 (R00670, EC 4.1.1.17). Catalysed by ornithine decarboxylase: speF (SSARUM_000406), speF (SSARUM_004039).
  Putrescine => Spermidine. S-Adenosylmethioninamine + Putrescine <=> 5'-Methylthioadenosine + Spermidine (R01920, EC 2.5.1.16). Catalysed by spermidine synthase: speE (SSARUM_004002).
  Cadaverine => Aminopropylcadaverine. S-Adenosylmethioninamine + Cadaverine <=> 5'-Methylthioadenosine + Aminopropylcadaverine (R08359, EC 2.5.1.16). Catalysed by spermidine synthase: speE.

Modules complete in this genome:
  Glutathione biosynthesis, glutamate => glutathione (M00118)
